Transport, extracellular in Negativibacillus massiliensis Marseille P3213
Subsystem of EMBL GEMs Negativibacillus massiliensis Marseille P3213, a genome-scale metabolic model of Negativibacillus massiliensis Marseille P3213. It holds 28 reactions and 7 genes.
The model file names no subsystems; reactions are grouped by the subsystem or pathway that their identifiers have in BiGG, VMH, KEGG or MetaCyc, so a group may be only a fragment of its pathway.

1. Acetaldehyde reversible transport (ACALDt)
   Acetaldehyde [extracellular space] <=> Acetaldehyde [cytosol]
   Genes: none (spontaneous)

2. Adenine transport in via proton symport (ADEt2)
   Adenine [extracellular space] + H+ [extracellular space] => Adenine [cytosol] + H+ [cytosol]
   Genes: BQ5375_RS13500

3. L alanine reversible transport via proton symport (ALAt2r)
   L-Alanine [extracellular space] + H+ [extracellular space] <=> L-Alanine [cytosol] + H+ [cytosol]
   Genes: BQ5375_RS00395 or BQ5375_RS02665

4. Alanine-Sodium symporter (ALAt4)
   L-Alanine [extracellular space] + Sodium [extracellular space] => L-Alanine [cytosol] + Sodium [cytosol]
   Genes: BQ5375_RS00395 or BQ5375_RS02665

5. ARGtiDF (ARGt5r)
   L-Arginine [extracellular space] <=> L-Arginine [cytosol]

6. Benzoate transport (diffusion) (BZt)
   Benzoate [extracellular space] <=> Benzoate [cytosol]
   Genes: none (spontaneous)

7. Lysine/Cadaverine antiporter (CADVt)
   1,5-Diaminopentane [cytosol] + H+ [extracellular space] + L-Lysine [extracellular space] => H+ [cytosol] + L-Lysine [cytosol] + 1,5-Diaminopentane [extracellular space]

8. CO2 transporter via diffusion (CO2t)
   CO2 [extracellular space] <=> CO2 [cytosol]
   Genes: none (spontaneous)

9. M-diaminopimelic acid ABC transport (DAPabc)
   ATP [cytosol] + H2O [cytosol] + Meso-2,6-Diaminoheptanedioate [extracellular space] => Meso-2,6-Diaminoheptanedioate [cytosol] + ADP [cytosol] + H+ [cytosol] + Phosphate [cytosol]

10. Ethanolamine transport via diffusion  extracellular (ETHAt)
   Ethanolamine [extracellular space] <=> Ethanolamine [cytosol]

11. Formate transport via diffusion (FORt)
   Formate [extracellular space] <=> Formate [cytosol]
   Genes: BQ5375_RS09290

12. Glycine reversible transport via proton symport (GLYt2r)
   Glycine [extracellular space] + H+ [extracellular space] <=> Glycine [cytosol] + H+ [cytosol]
   Genes: BQ5375_RS00395 or BQ5375_RS02665

13. Guanine reversible transport via proton symport (GUAt2r)
   Guanine [extracellular space] + H+ [extracellular space] => Guanine [cytosol] + H+ [cytosol]
   Genes: BQ5375_RS08580 or BQ5375_RS13500

14. H2O transport via diffusion (H2Ot)
   H2O [extracellular space] <=> H2O [cytosol]
   Genes: none (spontaneous)

15. H2St
   Hydrogen sulfide [extracellular space] <=> Hydrogen sulfide [cytosol]
   Genes: none (spontaneous)

16. Hypoxanthine reversible transport via proton symport (HXANt2r)
   H+ [extracellular space] + Hypoxanthine [extracellular space] => H+ [cytosol] + Hypoxanthine [cytosol]
   Genes: BQ5375_RS08580

17. Lactose transport via proton symport (LCTSt)
   H+ [extracellular space] + Lactose [extracellular space] <=> H+ [cytosol] + Lactose [cytosol]

18. Nicotinic acid transport (NACt)
   Nicotinate [extracellular space] => Nicotinate [cytosol]

19. Sodium proton antiporter (H:NA is 1.5) (NAt3_15)
   2 Sodium [cytosol] + 3 H+ [extracellular space] => 3 H+ [cytosol] + 2 Sodium [extracellular space]

20. Ammonia reversible transport (NH4t)
   Ammonium [extracellular space] <=> Ammonium [cytosol]
   Genes: none (spontaneous)

21. NMN transport via NMN glycohydrolase (NMNt7), EC 3.2.2.14
   H2O [cytosol] + NMN [extracellular space] => H+ [cytosol] + Nicotinamide [cytosol] + Alpha-D-Ribose 5-phosphate [cytosol]

22. O2 transport  diffusion (O2t)
   O2 [extracellular space] <=> O2 [cytosol]
   Genes: none (spontaneous)

23. Pantothenate reversible transport via proton symport (PNTOt2)
   H+ [extracellular space] + (R)-Pantothenate [extracellular space] <=> H+ [cytosol] + (R)-Pantothenate [cytosol]

24. Putrescine/ornithine antiporter (PTRCORNt7)
   Ornithine [cytosol] + Putrescine [extracellular space] <=> Putrescine [cytosol] + Ornithine [extracellular space]
   Genes: BQ5375_RS01145

25. Spermidine transport out via proton antiport (SPMDt3)
   Spermidine [cytosol] + H+ [extracellular space] => H+ [cytosol] + Spermidine [extracellular space]

26. Thiamine transport in via proton symport (THMt2)
   H+ [extracellular space] + Thiamin [extracellular space] => H+ [cytosol] + Thiamin [cytosol]

27. Uracil transport via facilated diffusion (URAt)
   Uracil [extracellular space] <=> Uracil [cytosol]
   Genes: BQ5375_RS02485

28. Urea transport via facilitate diffusion (UREAt)
   Urea [extracellular space] <=> Urea [cytosol]